# Pentose phosphate pathway - Gimesia aquarii
KEGG pathway gaw00030
Organism: Gimesia aquarii (Prokaryotes > Bacteria > Planctomycetota > Gimesia)
The steps and any description are KEGG's general ones. This genome's genes are matched to them by orthology.
Only part of this genome's gene assignments is listed here.
Class: Metabolism > Carbohydrate metabolism

[Pentose phosphate pathway (Pentose phosphate cycle) (module M00004, complete in this genome)]
Step 1: beta-D-Glucose 6-phosphate => D-Glucono-1,5-lactone 6-phosphate. beta-D-Glucose 6-phosphate + NADP+ <=> D-Glucono-1,5-lactone 6-phosphate + NADPH + H+ (R02736, EC 1.1.1.363, 1.1.1.49). Catalysed by glucose-6-phosphate 1-dehydrogenase: zwf (V144x_09310). Alternatively: beta-D-Glucose 6-phosphate + NAD+ <=> D-Glucono-1,5-lactone 6-phosphate + NADH + H+ (R10907, EC 1.1.1.363). Catalysed by glucose-6-phosphate 1-dehydrogenase: zwf.
Step 2: D-Glucono-1,5-lactone 6-phosphate => 6-Phospho-D-gluconate. D-Glucono-1,5-lactone 6-phosphate + H2O <=> 6-Phospho-D-gluconate (R02035, EC 3.1.1.31). Catalysed by 6-phosphogluconolactonase: pgl_1 (V144x_15450), pgl_2 (V144x_25530), pgl_3 (V144x_36070), pgl_4 (V144x_54920).
Step 3: 6-Phospho-D-gluconate => D-Ribulose 5-phosphate. 6-Phospho-D-gluconate + NADP+ <=> D-Ribulose 5-phosphate + CO2 + NADPH + H+ (R01528, EC 1.1.1.44). Catalysed by 6-phosphogluconate dehydrogenase: gndA (V144x_36150). Alternatively: 6-Phospho-D-gluconate + NAD+ <=> D-Ribulose 5-phosphate + CO2 + NADH + H+ (R10221, EC 1.1.1.343). Catalysed by 6-phosphogluconate dehydrogenase: gndA.
Step 4: D-Ribulose 5-phosphate <=> D-Xylulose 5-phosphate (R01529, EC 5.1.3.1). Catalysed by ribulose-phosphate 3-epimerase: rpe (V144x_33590).
Step 5: From the product of step 3: D-Ribulose 5-phosphate <=> D-Ribose 5-phosphate. D-Ribose 5-phosphate <=> D-Ribulose 5-phosphate (R01056, EC 5.3.1.6). Catalysed by ribose 5-phosphate isomerase B: ywlF_1 (V144x_45790), ywlF_2 (V144x_50490).
Step 6: D-Ribose 5-phosphate + D-Xylulose 5-phosphate <=> Sedoheptulose 7-phosphate + D-Glyceraldehyde 3-phosphate. Sedoheptulose 7-phosphate + D-Glyceraldehyde 3-phosphate <=> D-Ribose 5-phosphate + D-Xylulose 5-phosphate (R01641, EC 2.2.1.1). Catalysed by transketolase: tktA (V144x_07480), dxs_1 (V144x_07490).
Step 7: Sedoheptulose 7-phosphate + D-Glyceraldehyde 3-phosphate <=> D-Erythrose 4-phosphate + D-Fructose 6-phosphate (R08575, EC 2.2.1.2). Catalysed by transaldolase: tal_2 (V144x_43460).
Step 8: D-Erythrose 4-phosphate + D-Xylulose 5-phosphate <=> D-Fructose 6-phosphate + D-Glyceraldehyde 3-phosphate. D-Fructose 6-phosphate + D-Glyceraldehyde 3-phosphate <=> D-Erythrose 4-phosphate + D-Xylulose 5-phosphate (R01067, EC 2.2.1.1). Catalysed by transketolase: tktA, dxs_1.
Step 9: D-Fructose 6-phosphate <=> alpha-D-Glucose 6-phosphate. alpha-D-Glucose 6-phosphate <=> D-Fructose 6-phosphate (R13199, EC 5.3.1.9). Catalysed by glucose-6-phosphate isomerase: pgi (V144x_55440).
Step 10: alpha-D-Glucose 6-phosphate <=> beta-D-Glucose 6-phosphate (R02739, EC 5.3.1.9). Catalysed by glucose-6-phosphate isomerase: pgi.

[Formaldehyde assimilation, ribulose monophosphate pathway (module M00345, partly present)]
Step 1: D-Ribulose 5-phosphate + Formaldehyde <=> D-arabino-Hex-3-ulose 6-phosphate (R05338, EC 4.1.2.43). Catalysed by 3-hexulose-6-phosphate synthase: hxlA (V144x_01020).
Step 2: D-arabino-Hex-3-ulose 6-phosphate <=> D-Fructose 6-phosphate. Reaction R05339.
Step 3: D-Fructose 6-phosphate => D-Fructose 1,6-bisphosphate. ATP + D-Fructose 6-phosphate <=> ADP + D-Fructose 1,6-bisphosphate (R00756, EC 2.7.1.11). Catalysed by ATP-dependent phosphofructokinase / diphosphate-dependent phosphofructokinase: pfkA1_1 (V144x_29650), pfkA1_2 (V144x_36130), pfp (V144x_54630).
Step 4: D-Fructose 1,6-bisphosphate <=> D-Glyceraldehyde 3-phosphate. D-Fructose 1,6-bisphosphate <=> Glycerone phosphate + D-Glyceraldehyde 3-phosphate (R01068, EC 4.1.2.13). Catalysed by fructose-bisphosphate aldolase, class II: fba (V144x_48320).

[Further reactions]
* 2-Dehydro-3-deoxy-6-phospho-D-gluconate <=> D-Glyceraldehyde 3-phosphate + Pyruvate (R05605, EC 4.1.2.14). Catalysed by 2-dehydro-3-deoxyphosphogluconate aldolase / (4S)-4-hydroxy-2-oxoglutarate aldolase: kdgA (V144x_34240).
* D-Ribose 5-phosphate <=> 5-Phospho-alpha-D-ribose 1-diphosphate. ATP + D-Ribose 5-phosphate <=> AMP + 5-Phospho-alpha-D-ribose 1-diphosphate (R01049, EC 2.7.6.1). Catalysed by ribose-phosphate pyrophosphokinase: prs_1 (V144x_18310), prs_2 (V144x_25190).
* 2-Dehydro-3-deoxy-D-gluconate => 2-Dehydro-3-deoxy-6-phospho-D-gluconate. ATP + 2-Dehydro-3-deoxy-D-gluconate <=> ADP + 2-Dehydro-3-deoxy-6-phospho-D-gluconate (R01541, EC 2.7.1.45). Catalysed by 2-dehydro-3-deoxygluconokinase: kdgK_1 (V144x_00910).
* D-Xylulose 5-phosphate => D-Glyceraldehyde 3-phosphate. D-Xylulose 5-phosphate + Orthophosphate <=> Acetyl phosphate + D-Glyceraldehyde 3-phosphate + H2O (R01621, EC 4.1.2.9). Catalysed by xylulose-5-phosphate/fructose-6-phosphate phosphoketolase: xpkA (V144x_22710).
* D-Fructose 6-phosphate <=> D-Fructose 1,6-bisphosphate. Diphosphate + D-Fructose 6-phosphate <=> Orthophosphate + D-Fructose 1,6-bisphosphate (R00764, EC 2.7.1.90). Catalysed by ATP-dependent phosphofructokinase / diphosphate-dependent phosphofructokinase: pfkA1_1, pfkA1_2, pfp.
* alpha-D-Glucose 6-phosphate <=> beta-D-Fructose 6-phosphate (R02740, EC 5.3.1.9). Catalysed by glucose-6-phosphate isomerase: pgi.
* D-Glycerate => 2-Phospho-D-glycerate. D-Glycerate + ATP <=> 2-Phospho-D-glycerate + ADP (R08572, EC 2.7.1.165). Catalysed by glycerate 2-kinase: ttuD (V144x_48390).
* D-Glucono-1,5-lactone => D-Gluconic acid. D-Glucono-1,5-lactone + H2O <=> D-Gluconic acid (R01519, EC 3.1.1.17). Catalysed by gluconolactonase: gnl_1 (V144x_16340), gnl_2 (V144x_21480), gnl_3 (V144x_26050), gnl_4 (V144x_47000), gnl_5 (V144x_55390), gnl_6 (V144x_56330).
* D-Ribose <=> D-Ribose 5-phosphate. ATP + D-Ribose <=> ADP + D-Ribose 5-phosphate (R01051, EC 2.7.1.15). Catalysed by ribokinase: rbsK_1 (V144x_37380).
* alpha-D-Ribose 1-phosphate <=> D-Ribose 5-phosphate (R01057, EC 5.4.2.2). Catalysed by phosphoglucomutase: pgcA (V144x_49750); phosphomannomutase / phosphoglucomutase: algC_1 (V144x_16640).
* beta-D-Glucose <=> D-Glucono-1,5-lactone. beta-D-Glucose + NAD+ <=> D-Glucono-1,5-lactone + NADH + H+ (R01520, EC 1.1.1.47). Catalysed by glucose 1-dehydrogenase: ycdF (V144x_06070).
* beta-D-Glucose <=> D-Glucono-1,5-lactone. beta-D-Glucose + NADP+ <=> D-Glucono-1,5-lactone + NADPH + H+ (R01521, EC 1.1.1.47). Catalysed by glucose 1-dehydrogenase: ycdF.
* 2-Deoxy-D-ribose 5-phosphate <=> D-Glyceraldehyde 3-phosphate. 2-Deoxy-D-ribose 5-phosphate <=> D-Glyceraldehyde 3-phosphate + Acetaldehyde (R01066, EC 4.1.2.4). Catalysed by deoxyribose-phosphate aldolase: deoC2 (V144x_41320).
* Deoxyribose <=> 2-Deoxy-D-ribose 5-phosphate. 2-Deoxy-D-ribose 5-phosphate + ADP <=> Deoxyribose + ATP (R02750, EC 2.7.1.15). Catalysed by ribokinase: rbsK_1.

[Modules complete in this genome]
* Pentose phosphate pathway (Pentose phosphate cycle) (M00004)
* PRPP biosynthesis, ribose-5P => PRPP (M00005)
* Pentose phosphate pathway, oxidative phase, glucose-6P => ribulose-5P (M00006)
* Pentose phosphate pathway, non-oxidative phase, fructose-6P => ribose-5P (M00007)
